MapMan bin: Protein modification > phosphorylation > CAMK protein kinase superfamily > PEP carboxylase kinase (PPCK)
Species: Coffea canephora
Database: MapMan bin assignment (PLAZA 5.0)
Identifier: 18.4.5.7
Parent bin: Protein modification > phosphorylation > CAMK protein kinase superfamily

Genes assigned to this bin (2):
- Cc02_g08980
- Cc03_g05470
